Pathway: Cysteine and methionine metabolism - Xanthomonas cannabis DAR41331
KEGG pathway xcd00270
Organism: Xanthomonas cannabis DAR41331
Derived from the reference map by orthology, which does not show that the pathway is active here.
Only part of this genome's gene assignments is listed here.
Class: Metabolism > Amino acid metabolism

Cysteine and methionine are sulfur-containing amino acids. Cysteine is synthesized from serine through different pathways in different organism groups. In bacteria and plants, cysteine is converted from serine (via acetylserine) by transfer of hydrogen sulfide. In animals, methionine-derived homocysteine is used as sulfur source and its condensation product with serine (cystathionine) is converted to cysteine. Cysteine is metabolized to pyruvate in multiple routes. Methionine is an essential amino acid, which animals cannot synthesize. In bacteria and plants, methionine is synthesized from aspartate. S-Adenosylmethionine (SAM), synthesized from methionine and ATP, is a methyl group donor in many important transfer reactions including DNA methylation for regulation of gene expression. SAM may also be used to regenerate methionine in the methionine salvage pathway.

Methionine degradation (module M00035, partly present)
1) L-Methionine => S-Adenosyl-L-methionine. Orthophosphate + Diphosphate + S-Adenosyl-L-methionine <=> ATP + L-Methionine + H2O (R00177, EC 2.5.1.6). Catalysed by S-adenosylmethionine synthetase: metK (RZV17_04270).
2) S-Adenosyl-L-methionine => S-Adenosyl-L-homocysteine. Reaction R04858.
3) S-Adenosyl-L-homocysteine => L-Homocysteine. S-Adenosyl-L-homocysteine + H2O <=> Adenosine + L-Homocysteine (R00192, EC 3.13.2.1). Catalysed by adenosylhomocysteinase: ahcY (RZV17_04225).
4) L-Serine + L-Homocysteine => L-Cystathionine. Reaction R01290.

Further reactions
- S-Adenosyl-L-methionine => S-Adenosylmethioninamine. S-Adenosyl-L-methionine + H+ <=> S-Adenosylmethioninamine + CO2 (R00178, EC 4.1.1.50). Catalysed by S-adenosylmethionine decarboxylase: speD (RZV17_02465).
- S-Methyl-5-thio-D-ribose 1-phosphate <=> S-Methyl-5-thio-D-ribulose 1-phosphate (R04420, EC 5.3.1.23). Catalysed by methylthioribose-1-phosphate isomerase: mtnA (RZV17_08215).
- L-Aspartate => 4-Phospho-L-aspartate. ATP + L-Aspartate <=> ADP + 4-Phospho-L-aspartate (R00480, EC 2.7.2.4). Catalysed by bifunctional aspartokinase / homoserine dehydrogenase 1: thrA (RZV17_09170).
- L-Aspartate 4-semialdehyde <=> L-Homoserine. L-Homoserine + NAD+ <=> L-Aspartate 4-semialdehyde + NADH + H+ (R01773, EC 1.1.1.3). Catalysed by bifunctional aspartokinase / homoserine dehydrogenase 1: thrA.
- L-Aspartate 4-semialdehyde <=> L-Homoserine. L-Homoserine + NADP+ <=> L-Aspartate 4-semialdehyde + NADPH + H+ (R01775, EC 1.1.1.3). Catalysed by bifunctional aspartokinase / homoserine dehydrogenase 1: thrA.
- L-Cystathionine <=> L-Cysteine. L-Cystathionine + H2O <=> L-Cysteine + Ammonia + 2-Oxobutanoate (R01001, EC 4.4.1.1). Catalysed by cystathionine gamma-lyase: RZV17_16775.
- L-Homocysteine => L-Methionine. S-Methyl-L-methionine + L-Homocysteine <=> 2 L-Methionine (R11063, EC 2.1.1.10). Catalysed by homocysteine S-methyltransferase: mmuM (RZV17_07005).
- L-Cysteine <=> Pyruvate. L-Cysteine + H2O <=> Hydrogen sulfide + Pyruvate + Ammonia (R00782, EC 4.4.1.1). Catalysed by cystathionine gamma-lyase: RZV17_16775.
- L-Cystine => Thiocysteine. L-Cystine + H2O <=> Pyruvate + Ammonia + Thiocysteine (R02408, EC 4.4.1.1). Catalysed by cystathionine gamma-lyase: RZV17_16775.
- O-Phospho-L-serine <=> 3-Phosphonooxypyruvate. O-Phospho-L-serine + 2-Oxoglutarate <=> 3-Phosphonooxypyruvate + L-Glutamate (R04173, EC 2.6.1.52). Catalysed by phosphoserine aminotransferase: serC (RZV17_08295).
